One subsystem of EMBL GEMs Acholeplasma laidlawii PG 8A, a genome-scale metabolic model of Acholeplasma laidlawii PG 8A: 4 reactions.
The model file names no subsystems; reactions are grouped by the subsystem or pathway that their identifiers have in BiGG, VMH, KEGG or MetaCyc, so a group may be only a fragment of its pathway.

1. FAO10
   ATP + 9 Coenzyme A + 7 Flavin adenine dinucleotide oxidized + 8 H2O + 8 Nicotinamide adenine dinucleotide + Octadecenoate (n-C18:1) => 9 Acetyl-CoA + AMP + 7 Flavin adenine dinucleotide reduced + 8 H+ + 8 Nicotinamide adenine dinucleotide - reduced + Diphosphate  (cytosol)

2. Fatty acid synthase  n C161
   4 H+ + Malonyl-CoA + 3 Nicotinamide adenine dinucleotide phosphate - reduced + O2 + Tetradecanoate (n-C14:0) => CO2 + Coenzyme A + 3 H2O + Hexadecenoate (n-C16:1) + 3 Nicotinamide adenine dinucleotide phosphate  (cytosol)

3. Fatty acid synthase  n C180, EC 2.3.1.85
   3 H+ + Hexadecanoate (n-C16:0) + Malonyl-CoA + 2 Nicotinamide adenine dinucleotide phosphate - reduced => CO2 + Coenzyme A + H2O + 2 Nicotinamide adenine dinucleotide phosphate + Octadecanoate (n-C18:0)  (cytosol)

4. FAS200
   3 H+ + Malonyl-CoA + 2 Nicotinamide adenine dinucleotide phosphate - reduced + Octadecanoate (n-C18:0) => CO2 + Coenzyme A + H2O + 2 Nicotinamide adenine dinucleotide phosphate + Arachidic acid  (cytosol)

Subsystem: Fatty Acid Metabolism